Gut microbiome atlas model msp_1488: Galactose metabolism
Organism: unclassified Bacteroidales (metagenomic species pangenome msp_1488)
15 reactions.
The model file names no subsystems; reactions are grouped by the subsystem or pathway that their identifiers have in BiGG, VMH, KEGG or MetaCyc, so a group may be only a fragment of its pathway.

1. UDPglucose 4-epimerase, EC 5.1.3.2
   UDP-glucose ⇌ UDP-galactose  (cytosol)

2. UDP-D-galactopyranose furanomutase, EC 5.4.99.9
   UDP-galactose ⇌ UDP-D-galacto-1,4-furanose  (cytosol)

3. Galactosylglycerol galactohydrolase, EC 3.2.1.22
   H2O + Galactosylglycerol → Glycerol + Galactose  (cytosol)

4. ATP:D-galactose 1-phosphotransferase, EC 2.7.1.6
   ATP + Galactose → ADP + D-Galactose 1-phosphate  (cytosol)

5. 1-alpha-D-Galactosyl-myo-inositol galactohydrolase, EC 3.2.1.22
   H2O + Galactinol → Galactose + L-Inositol  (cytosol)

6. Epimelibiose galactohydrolase, EC 3.2.1.22
   H2O + Epimelibiose → Galactose + D-Mannose  (cytosol)

7. Melibiitol galactohydrolase, EC 3.2.1.22
   H2O + Melibiitol → Galactose + Sorbitol  (cytosol)

8. ATP:D-tagatose-6-phosphate 1-phosphotransferase, EC 2.7.1.11, 2.7.1.144, 2.7.1.145, 2.7.1.56
   ATP + D-Tagatose 6-phosphate → ADP + D-Tagatose 1,6-biphosphate  (cytosol)

9. ITP:D-Tagatose 6-phosphate 1-phosphotransferase, EC 2.7.1.11
   ITP + D-Tagatose 6-phosphate ⇌ IDP + D-Tagatose 1,6-biphosphate  (cytosol)

10. CTP:D-Tagatose 6-phosphate 1-phosphotransferase, EC 2.7.1.11
   CTP + D-Tagatose 6-phosphate → CDP + D-Tagatose 1,6-biphosphate  (cytosol)

11. UTP:D-Tagatose 6-phosphate 1-phosphotransferase, EC 2.7.1.11
   UTP + D-Tagatose 6-phosphate → UDP + D-Tagatose 1,6-biphosphate  (cytosol)

12. a-galactosidase (stachyose), EC 3.2.1.22
   H2O + Stachyose → Galactose + Melitose  (cytosol)

13. Raffinose galactohydrolase, EC 3.2.1.22
   H2O + Melitose → Sucrose + Galactose  (cytosol)

14. rxn03838, EC 3.2.1.22
   H2O + Manninotriose → Galactose + Melibiose  (cytosol)

15. alpha-D-Glucoside glucohydrolase, EC 3.2.1.20, 3.2.1.22
   H2O + Melibiose → D-Glucose + Galactose  (cytosol)